# Protein modification > phosphorylation > TKL protein kinase superfamily > URK kinase families

Organism: Amborella trichopoda
Source: MapMan bin assignment (PLAZA 5.0)

Protein modification > phosphorylation > TKL protein kinase superfamily > URK kinase families > protein kinase (URK-1) (2):
ATR0584G203, ATR0697G284

Protein modification > phosphorylation > TKL protein kinase superfamily > URK kinase families > protein kinase (URK-2) (1):
- ATR0691G246

Protein modification > phosphorylation > TKL protein kinase superfamily > URK kinase families > protein kinase (URK-3) (1):
- ATR0660G009

Identifier: 18.4.1.29
Parent bin: Protein modification > phosphorylation > TKL protein kinase superfamily
Child terms with annotated genes: Protein modification > phosphorylation > TKL protein kinase superfamily > URK kinase families > protein kinase (URK-1) (2); Protein modification > phosphorylation > TKL protein kinase superfamily > URK kinase families > protein kinase (URK-2) (1); Protein modification > phosphorylation > TKL protein kinase superfamily > URK kinase families > protein kinase (URK-3) (1)
